# Cyanoamino acid metabolism - Sphingomonas sanxanigenens
KEGG pathway ssan00460
Organism: Sphingomonas sanxanigenens (Prokaryotes > Bacteria > Alphaproteobacteria > Sphingomonas)
Projected from a reference pathway through KEGG orthologs, so not all of it need apply to this organism.
Class: Metabolism > Metabolism of other amino acids

## Reactions
alpha-Aminopropiononitrile => Alanine. alpha-Aminopropiononitrile + 2 H2O <=> Alanine + Ammonia (R03542, EC 3.5.5.1). Catalysed by nitrilase: NX02_11400.
gamma-Amino-gamma-cyanobutanoate => Glutamate. gamma-Amino-gamma-cyanobutanoate + 2 H2O <=> Glutamate + Ammonia (R01887, EC 3.5.5.1). Catalysed by nitrilase: NX02_11400.
L-Asparagine => L-Aspartate. L-Asparagine + H2O <=> L-Aspartate + Ammonia (R00485, EC 3.5.1.1). Catalysed by L-asparaginase: NX02_18940; L-asparaginase / beta-aspartyl-peptidase: NX02_28965.
3-Cyano-L-alanine => gamma-Glutamyl-beta-cyanoalanine. 3-Cyano-L-alanine + L-Glutamate <=> gamma-Glutamyl-beta-cyanoalanine + H2O (R03970, EC 2.3.2.2). Catalysed by gamma-glutamyltranspeptidase / glutathione hydrolase: NX02_11345, NX02_18895, NX02_19025, NX02_24665.
3-Aminopropiononitrile => gamma-Glutamyl-beta-aminopropiononitrile. 3-Aminopropiononitrile + L-Glutamate <=> gamma-Glutamyl-beta-aminopropiononitrile + H2O (R03971, EC 2.3.2.2). Catalysed by gamma-glutamyltranspeptidase / glutathione hydrolase: NX02_11345, NX02_18895, NX02_19025, NX02_24665.
Dhurrin => (S)-4-Hydroxymandelonitrile. Dhurrin + H2O <=> (S)-4-Hydroxymandelonitrile + beta-D-Glucose (R10035, EC 3.2.1.21). Catalysed by beta-glucosidase: NX02_01225, NX02_01230, NX02_06245, NX02_17245, NX02_18250, NX02_26545, NX02_28705; beta-glucosidase: NX02_18045.
Glycine <=> L-Serine. 5,10-Methylenetetrahydrofolate + Glycine + H2O <=> Tetrahydrofolate + L-Serine (R00945, EC 2.1.2.1). Catalysed by glycine hydroxymethyltransferase: NX02_29650.
Prunasin => Mandelonitrile. Prunasin + H2O <=> Mandelonitrile + D-Glucose (R02558, EC 3.2.1.21). Catalysed by beta-glucosidase: NX02_01225, NX02_01230, NX02_06245, NX02_17245, NX02_18250, NX02_26545, NX02_28705; beta-glucosidase: NX02_18045.
Amygdalin => Prunasin. Prunasin + D-Glucose <=> Amygdalin + H2O (R02985, EC 3.2.1.21). Catalysed by beta-glucosidase: NX02_01225, NX02_01230, NX02_06245, NX02_17245, NX02_18250, NX02_26545, NX02_28705; beta-glucosidase: NX02_18045.
Lotaustralin => (2R)-2-Hydroxy-2-methylbutanenitrile. Lotaustralin + H2O <=> (2R)-2-Hydroxy-2-methylbutanenitrile + beta-D-Glucose (R10039, EC 3.2.1.21). Catalysed by beta-glucosidase: NX02_01225, NX02_01230, NX02_06245, NX02_17245, NX02_18250, NX02_26545, NX02_28705; beta-glucosidase: NX02_18045.
Linamarin => Acetone cyanohydrin. Linamarin + H2O <=> Acetone cyanohydrin + beta-D-Glucose (R10040, EC 3.2.1.21). Catalysed by beta-glucosidase: NX02_01225, NX02_01230, NX02_06245, NX02_17245, NX02_18250, NX02_26545, NX02_28705; beta-glucosidase: NX02_18045.
